Clusters of the STRING functional association network
Organism: Bos taurus

Mixed, incl. Forebrain neuron differentiation, and FOXP, coiled-coil domain: EMX1, SP8, EMX2, MYT1L, NEUROD2, LHX6, FOXP2, DLX1, NEUROG2, NES, ASCL1, NR2F1, TBR1, DLX2, GSX2, OLIG2, PAX6, FOXP1, SATB2, FOXG1, CUX1, FOXP4
Mixed, incl. Oligodendrocyte cell fate commitment, and Cerebral cortex GABAergic interneuron fate commitment: EMX1, MYT1L, NEUROD2, LHX6, DLX1, NEUROG2, NES, ASCL1, TBR1, DLX2, OLIG2, PAX6, SATB2, FOXG1, CUX1
Commitment of neuronal cell to specific neuron type in forebrain, and CUT domain: TBR1, PAX6, SATB2, FOXG1, CUX1
Mixed, incl. Neuroblast differentiation, and Myelin transcription factor 1: MYT1L, NEUROD2, LHX6, DLX1, NEUROG2, ASCL1, DLX2
Mixed, incl. POU-domain transcription factor, class 3, and Transcription factor SOX: POU3F2, ZIC2, POU3F1, SOX11, SALL2, SOX3
Mixed, incl. Spinal cord motor neuron cell fate specification, and Amacrine cell differentiation: ISL1, DBX1, VSX1, LHX4, MNX1, POU4F2, BARHL2, TLX3, FOXN4, LHX2, FOXA2, SIX6, VSX2, OTX2, ISL2, ATOH7, EVX1, VAX1, EN1, SIX3, LHX3, PAX2, OLIG3, ONECUT1, PTF1A, ONECUT2, LMX1B, LMX1A
Mixed, incl. Spinal cord motor neuron cell fate specification, and Amacrine cell differentiation: ISL1, VSX1, LHX4, MNX1, POU4F2, BARHL2, FOXN4, VSX2, OTX2, ISL2, ATOH7, SIX3, LHX3, ONECUT1, PTF1A, ONECUT2
Mixed, incl. Regulation of retinal ganglion cell axon guidance, and CVC domain: POU4F2, VSX2, OTX2, ATOH7, SIX3, ONECUT1
SAM-dependent methyltransferase RsmB/NOP2-type: NSUN2, NSUN3, TRDMT1, NSUN5, NSUN7
Spinal cord motor neuron cell fate specification, and Medial motor column neuron differentiation: ISL1, LHX4, MNX1, ISL2, LHX3, ONECUT2
Mixed, incl. T-cell leukemia homeobox protein 1/2/3, and Paired Box domain: DBX1, TLX3, EVX1, PAX2, OLIG3, LMX1B
Mixed, incl. Neuroblast migration, and Outer hair cell apoptotic process: ATOH1, GFI1, POU4F3, BARHL1, HES6
Mixed, incl. GS homeobox 1/2, and Soft palate development: SP9, DLX6, GSX1, UNCX, TSHZ1
Mixed, incl. Maturity onset diabetes of the young, and ATP sensitive Potassium channels: RFX6, HES1, NEUROD1, NKX6-1, MAFB, NEUROG3, NKX2-2, PDX1, KCNJ11, PCSK1, ABCC8, GLIS3, MAFA, IRX2, PAX4, GLIS3-2, ARX, SLC30A8
Mixed, incl. Pancreatic A cell differentiation, and ATP sensitive Potassium channels: RFX6, NEUROD1, NKX6-1, MAFB, NKX2-2, KCNJ11, PCSK1, ABCC8, GLIS3, IRX2, PAX4, GLIS3-2, SLC30A8
Mixed, incl. Pancreatic A cell fate commitment, and ATP sensitive Potassium channels: RFX6, NEUROD1, NKX2-2, KCNJ11, PCSK1, ABCC8, PAX4, SLC30A8
Mixed, incl. N-box binding, and Globus pallidus development: HES1, NEUROG3, PDX1, MAFA, ARX
Mixed, incl. Homeobox protein, antennapedia type, conserved site, and PBX, PBC domain: HOXA1, HOXC4, HOXD13, HOXD12, HOXD3, HOXB7, HOXC9, HOXC11, HOXB1, HOXA2, HOXA3, HOXC6, HOXC5, PBX4, HOXB2, GJA10, HOXC8, HOXA5, PBX3, HOXB13, HOXA11, HOXD1, HOXD10, HOXD9, HOXB3, HOXD4, HOXA6, HOXB4, HOXA13, HOXA10, MEIS2, PBX2, SMIM15, HOXA4, HOXB5, EVX2, HOXB9, PBX1, ENSBTAP00000062607, HOXA7, HOXC10, ENSBTAP00000067409, HOXD8, ENSBTAP00000068154, HOXB6, HOXB8, MEIS1, HOXA9, SMIM15-2
Mixed, incl. Homeobox protein, antennapedia type, conserved site, and PBX, PBC domain: HOXA1, HOXC4, HOXD13, HOXD3, HOXB7, HOXC9, HOXC11, HOXB1, HOXA2, HOXA3, HOXC6, HOXC5, PBX4, HOXC8, HOXA5, PBX3, HOXB13, HOXA11, HOXD1, HOXD10, HOXD9, HOXB3, HOXD4, HOXA6, HOXB4, HOXA13, HOXA10, MEIS2, PBX2, HOXA4, HOXB5, EVX2, HOXB9, PBX1, ENSBTAP00000062607, HOXA7, HOXC10, ENSBTAP00000067409, HOXD8, ENSBTAP00000068154, HOXB6, HOXB8, MEIS1, HOXA9
Homeobox protein, antennapedia type, conserved site, and PBX, PBC domain: HOXA1, HOXC4, HOXB7, HOXC9, HOXB1, HOXA2, HOXA3, HOXC6, HOXC5, HOXC8, HOXA5, PBX3, HOXB13, HOXA11, HOXD1, HOXB3, HOXA6, HOXB4, HOXA13, HOXA10, MEIS2, PBX2, HOXA4, HOXB5, HOXB9, PBX1, ENSBTAP00000062607, HOXA7, HOXC10, ENSBTAP00000067409, ENSBTAP00000068154, HOXB6, HOXB8, MEIS1, HOXA9
Homeobox protein, antennapedia type, conserved site, and Homeobox protein HXA9/HXB9/HXC9: HOXC4, HOXB7, HOXC9, HOXA2, HOXA3, HOXC6, HOXC5, HOXC8, HOXA5, PBX3, HOXA11, HOXB3, HOXA6, HOXB4, HOXA13, HOXA10, PBX2, HOXA4, HOXB5, HOXB9, ENSBTAP00000062607, HOXA7, HOXC10, ENSBTAP00000068154, HOXB6, HOXB8, MEIS1, HOXA9
Homeobox protein, antennapedia type, conserved site, and Homeobox protein HXA9/HXB9/HXC9: HOXC4, HOXB7, HOXC9, HOXC6, HOXC5, HOXB3, HOXA6, HOXB4, HOXB5, HOXB9, HOXA7, HOXC10, HOXB6, HOXB8
Homeobox protein, antennapedia type, and Homeobox protein HXA9/HXB9/HXC9: HOXB7, HOXB5, HOXB9, HOXB6, HOXB8
Mixed, incl. tRNA nucleoside ribose methylation, and tRNA methyltransferase, Trm1: WDR6, TRMT1, FTSJ1, THUMPD1, FTSJ1-2, THADA
Homeobox protein, antennapedia type, and Homeobox protein HXA9/HXB9/HXC9: HOXC4, HOXC9, HOXC6, HOXC5, HOXA6, HOXA7, HOXC10
Mixed, incl. Homeobox protein Hox-A10/abdominal-B-like, and Homeobox protein, antennapedia type, conserved site: HOXA2, HOXA3, HOXA5, PBX3, HOXA11, HOXA13, HOXA10, PBX2, HOXA4, ENSBTAP00000068154, MEIS1, HOXA9
PBX, PBC domain, and Homeobox protein HXA9/HXB9/HXC9: PBX3, HOXA10, PBX2, MEIS1, HOXA9
Homeobox protein Hox-A1/B1/D1, and PBX, PBC domain: HOXA1, HOXB1, HOXB13, HOXD1, MEIS2, PBX1, ENSBTAP00000067409
Peripheral nervous system neuron development, and Homeobox protein, antennapedia type, conserved site: HOXD13, HOXD3, PBX4, HOXD10, HOXD9, HOXD4, EVX2, HOXD8
Mostly uncharacterized, incl. Gonad morphogenesis, and Forkhead box protein B1/B2, forkhead domain: NKX3-2, POU6F2, FOXF2, LHX9, FOXB2, NKX6-3, POU6F1, NKX1-1, POU6F1-2, SALL3, POU4F1
Mixed, incl. Forkhead box protein B1/B2, forkhead domain, and Found in Pit-Oct-Unc transcription factors: POU6F2, FOXB2, NKX6-3, POU6F1, NKX1-1, POU6F1-2
Mixed, incl. T-box superfamily, and Iroquois-class homeodomain protein: BARX1, PITX1, PITX2, PAX9, TBX4, MSX1, TBX5, OSR2, MSX2, TBX2, IRX4, HCN4, TBX20, TBX18, GATA5, NKX2-5, MYCN, SHOX2, PHOX2B, HAND2, TBX22, IRX3, FOXE3, IRX5, ENSBTAP00000068203
Cardiac conduction system development, and Motif in Iroquois-class homeodomain proteins (only). Unknown function.: TBX5, IRX4, HCN4, TBX20, TBX18, GATA5, NKX2-5, SHOX2, HAND2, IRX3, IRX5
Cardiac chamber formation, and Endocardial cushion fusion: TBX5, TBX20, GATA5, NKX2-5, HAND2
Wybutosine metabolic process, and SAM-dependent methyltransferase TRM5/TYW2-type: TYW3, TYW1, TYW5, TRMT12, LCMT2
Mixed, incl. Homeobox protein Pitx/unc30, and Activation of meiosis: BARX1, PITX1, PITX2, PAX9, TBX4, MSX1, OSR2, MSX2, TBX22, FOXE3, ENSBTAP00000068203
Mixed, incl. Activation of meiosis, and Embryonic skeletal limb joint morphogenesis: BARX1, PAX9, MSX1, OSR2, MSX2, TBX22
Mixed, incl. Axon target recognition, and Neurohypophysis development: OTP, FOXB1, SHOX, ONECUT3, IFNT, ENSBTAP00000066362
Mixed, incl. EYA domain, and Slit diaphragm: NPHS2, SIX2, KIRREL1, NPHS1, SALL1, PODXL, EYA1, SIX1, EYA2, C23H6orf62, PTPRO, LHX1, HOXD11, TRPC6, IL1RAPL2, CITED1, DACH1, DACH2, EYA3, SIX4, EYA4, WT1, CD2AP
Mixed, incl. Slit diaphragm, and Metanephric renal vesicle morphogenesis: NPHS2, SIX2, KIRREL1, NPHS1, SALL1, PODXL, PTPRO, LHX1, HOXD11, TRPC6, CITED1, WT1, CD2AP
